# Selenocompound metabolism - Archaeoglobus fulgidus DSM 8774
KEGG pathway afg00450
Organism: Archaeoglobus fulgidus DSM 8774 (Prokaryotes > Archaea > Methanobacteriota > Archaeoglobus)
The steps and any description are KEGG's general ones. This genome's genes are matched to them by orthology.
Class: Metabolism > Metabolism of other amino acids

## Reactions
* Selenate => Adenylyl selenate. ATP + Selenate <=> Diphosphate + Adenylyl selenate (R04929, EC 2.7.7.4). Catalysed by sulfate adenylyltransferase: AFULGI_00019160.
* Selenohomocysteine => L-Selenomethionine. Selenohomocysteine + 5-Methyltetrahydropteroyltri-L-glutamate <=> L-Selenomethionine + Tetrahydropteroyltri-L-glutamate (R09365, EC 2.1.1.14). Catalysed by 5-methyltetrahydropteroyltriglutamate--homocysteine methyltransferase: AFULGI_00023800.
* L-Selenomethionine => Selenomethionyl-tRNA(Met). ATP + L-Selenomethionine + tRNA(Met) <=> AMP + Diphosphate + Selenomethionyl-tRNA(Met) (R04773, EC 6.1.1.10). Catalysed by methionyl-tRNA synthetase: AFULGI_00015680.
* Selenite => Hydrogen selenide. Hydrogen selenide + 3 NADP+ + 3 H2O <=> Selenite + 3 NADPH + 5 H+ (R03596, EC 1.8.1.9). Catalysed by thioredoxin reductase (NADPH): AFULGI_00018080.
* Methylselenic acid => Methaneselenol. 2 NADPH + 2 H+ + Methylselenic acid <=> 2 NADP+ + 2 H2O + Methaneselenol (R09372, EC 1.8.1.9). Catalysed by thioredoxin reductase (NADPH): AFULGI_00018080.
